Retinol metabolism in Rhynochetos jubatus

Class: Cofactor metabolism. Proteins placed by automatic annotation (unreviewed entries).

Member: NADP-retinol dehydrogenase (EC 1.1.1.300). Genes: Rdh10 (RHYJUB_R01793, A0A7K6S6K9)
  all-trans-retinol + NADP(+) = all-trans-retinal + NADPH + H(+) [RHEA:25033]
